Organism: Pisum sativum
Source: MapMan bin assignment (PLAZA 5.0)

Genes assigned to this bin (1):
- Psat6g052800

MapMan bin: Protein translocation > nucleus > nucleocytoplasmic transport > nuclear pore complex (NPC) > central subcomplex > nucleoporin (NUP98)
Identifier: 23.5.1.1.6.1
Parent bin: Protein translocation > nucleus > nucleocytoplasmic transport > nuclear pore complex (NPC) > central subcomplex
